Pyridoxal phosphate biosynthesis in Brucepastera parasyntrophica RmG11

Genome GCF_022376835.1 (Spirochaetota); 3 of 8 orthologous groups present.

- PdxB, 4-phosphoerythronate dehydrogenase (COG1052; EC 1.1.1.290): K7I13_RS02845 (WP_305118715.1, 362 aa), K7I13_RS10810 (WP_255945517.1, 319 aa)
- dxs, Deoxyxylulose-5-phosphate synthase (COG1154; EC 2.2.1.7): K7I13_RS14990 (WP_255946908.1, 630 aa)
- pdxA, 4-hydroxy-L-threonine phosphate dehydrogenase PdxA (COG1995; EC 1.1.1.262): K7I13_RS10430 (WP_255945387.1, 302 aa)
Not found in this genome: pdxJ (COG0854), pdxK (COG2240), pdxH (COG0259), SNZ1 (COG0214), SNZ2 (COG0311)
